One subsystem of EMBL GEMs Clostridium citroniae WAL 17108, a genome-scale metabolic model of Clostridium citroniae WAL 17108: 5 reactions and 7 genes.
The model file names no subsystems; reactions are grouped by the subsystem or pathway that their identifiers have in BiGG, VMH, KEGG or MetaCyc, so a group may be only a fragment of its pathway.

reaction | equation | compartment | EC | gene rule | PMID
Inositol 2-dehydrogenase | Myo-Inositol + NAD+ => H+ + NADH + 2-Inosose | cytosol | 1.1.1.18 | WP_007859965.1 or WP_007860158.1 or WP_007861869.1 or WP_007866553.1 | -
3-oxoacid CoA-transferase (Succinyl-CoA: acetoacetate) | Acetoacetate + Succinyl-CoA => Acetoacetyl-CoA + Succinate | cytosol | 2.8.3.5 | WP_007859800.1 | -
3-oxoacid CoA-transferase (Succinyl-CoA: 4-hydroxybutanoate) | Gamma-hydroxybutyrate + Succinyl-CoA <=> Succinate + 4-Hydroxybutanoyl-CoA | cytosol | - | - | -
Pyruvate,phosphate dikinase. | ATP + Phosphate + Pyruvate => AMP + H+ + Phosphoenolpyruvate + Diphosphate | cytosol | 2.7.9.1 | ppdK [WP_007867518_1] | -
Vinylacetyl-CoA Delta-isomerase | Vinylacetyl-CoA <=> Crotonoyl-CoA | cytosol | 5.3.3.3 | WP_007861937.1 | -

Subsystem: Central Metabolism